# Cutin, suberine and wax biosynthesis - Tsukamurella paurometabola
KEGG pathway tpr00073
Organism: Tsukamurella paurometabola (Prokaryotes > Bacteria > Actinomycetota > Tsukamurella)
Projected from a reference pathway through KEGG orthologs, so not all of it need apply to this organism.
Class: Metabolism > Lipid metabolism

## Reactions
  Long-chain acyl-CoA + Primary alcohol => Wax ester. Long-chain acyl-CoA + Long-chain alcohol <=> CoA + Wax ester (R13459, EC 2.3.1.75). Catalysed by wax synthase / diacylglycerol O-acyltransferase: Tpau_0685, Tpau_1084, Tpau_1931.
  Long-chain acyl-CoA => Long-chain alcohol. Long-chain acyl-CoA + 2 NADPH + 2 H+ <=> Long-chain alcohol + 2 NADP+ + CoA (R10104, EC 1.2.1.84). Catalysed by alcohol-forming fatty acyl-CoA reductase: Tpau_1104, Tpau_3608.
